Spermidine biosynthesis in Petrotoga sibirica

Class: Amine and polyamine biosynthesis. Proteins placed by automatic annotation (unreviewed entries).

Sub-pathway: spermidine from putrescine
Step 1 of 1: spermidine synthase (EC 2.5.1.16). Genes: speE (C8D74_11534, A0A4R8EP51)
  S-adenosyl 3-(methylsulfanyl)propylamine + putrescine = S-methyl-5'-thioadenosine + spermidine + H(+) [RHEA:12721]
